L-homocysteine biosynthesis in Zalophus californianus

Class: Amino-acid biosynthesis. Proteins placed by automatic annotation (unreviewed entries).

Sub-pathway: L-homocysteine from S-adenosyl-L-homocysteine
Step 1 of 1: adenosylhomocysteinase (EC 3.13.2.1). Genes: AHCYL2 (A0A6J2BAG6), AHCYL1 (A0A6J2EBP1), AHCY (A0A6J2FE04)
  S-adenosyl-L-homocysteine + H2O = L-homocysteine + adenosine [RHEA:21708]
